L-tryptophan biosynthesis in Polymorphobacter multimanifer

Class: Amino-acid biosynthesis. Proteins placed by automatic annotation (unreviewed entries).

Sub-pathway: L-tryptophan from chorismate
Step 2 of 5: anthranilate phosphoribosyltransferase (EC 2.4.2.18). Genes: trpD (FHS79_003024, A0A841LI05)
  N-(5-phospho-beta-D-ribosyl)anthranilate + diphosphate = 5-phospho-alpha-D-ribose 1-diphosphate + anthranilate [RHEA:11768]
Step 3 of 5: phosphoribosylanthranilate isomerase (EC 5.3.1.24). Genes: trpF (FHS79_000382, A0A841L079), trpF (FHS79_000562, A0A841LBM7)
  N-(5-phospho-beta-D-ribosyl)anthranilate = 1-(2-carboxyphenylamino)-1-deoxy-D-ribulose 5-phosphate [RHEA:21540]
Step 4 of 5: indole-3-glycerol-phosphate synthase (EC 4.1.1.48). Genes: trpC (FHS79_003025, A0A841LCX2)
  1-(2-carboxyphenylamino)-1-deoxy-D-ribulose 5-phosphate + H(+) = (1S,2R)-1-C-(indol-3-yl)glycerol 3-phosphate + CO2 + H2O [RHEA:23476]
Step 5 of 5: tryptophan synthase (EC 4.2.1.20). Genes: trpA (FHS79_000380, A0A841L0M5), trpB (FHS79_000381, A0A841LB42)
  (1S,2R)-1-C-(indol-3-yl)glycerol 3-phosphate + L-serine = D-glyceraldehyde 3-phosphate + L-tryptophan + H2O [RHEA:10532]
